Fibroadenoma
Mus musculus, Rat Genome Database disease ontology annotations

An adenoma containing fibrous tissue. It should be differentiated from ADENOFIBROMA which is a tumor composed of connective tissue (fibroma) containing glandular (adeno-) structures. (From Dorland, 27th ed)

Identifier: DOID:9006947
Synonyms: fibroadenomas
Parent terms: is a adenoma; is a Fibroepithelial Neoplasms
Child terms with annotated genes: breast fibroadenoma (2)
Evidence codes: ISO sequence orthology

Genes annotated directly (5):
- Med12 (mediator complex subunit 12): ISO from CTD PMID:25038752
- Wnt2 (WNT family member 2): ISO PMID:8168088
- Wnt4 (WNT family member 4): ISO PMID:8168088
- Fosl1 (fos-like antigen 1): ISO PMID:17254320
- Rara (retinoic acid receptor, alpha): ISO from CTD PMID:26437033

Further genes annotated to more specific terms (2):
- Prlr (prolactin receptor)
- Wnt7b (WNT family member 7B)
